One subsystem of EMBL GEMs Mycobacterium asiaticum DSM 44297, a genome-scale metabolic model of Mycobacterium asiaticum DSM 44297: 50 reactions and 39 genes.
The model file names no subsystems; reactions are grouped by the subsystem or pathway that their identifiers have in BiGG, VMH, KEGG or MetaCyc, so a group may be only a fragment of its pathway.

1. Acyl-CoA dehydrogenase (butanoyl-CoA), EC 1.3.99.3
   Butanoyl-CoA + Flavin adenine dinucleotide oxidized ⇌ Crotonoyl-CoA + Flavin adenine dinucleotide reduced  (cytosol)
   Genes: BST16_RS23545 or BST16_RS02945 or BST16_RS00450 or BST16_RS01750 or BST16_RS02415 or BST16_RS11300 or WP_036362530.1 or WP_099051157.1

2. 3-hydroxyacyl-CoA dehydratase (3-hydroxybutanoyl-CoA), EC 4.2.1.55
   (S)-3-Hydroxybutanoyl-CoA ⇌ Crotonoyl-CoA + H2O  (cytosol)
   Genes: BST16_RS22275 or BST16_RS22395 or WP_036355705.1 or BST16_RS07325 or BST16_RS19715 or BST16_RS25605 or BST16_RS01670 or WP_080697045.1 or WP_099050967.1

3. Acyl-CoA dehydrogenase (hexanoyl-CoA), EC 1.3.99.3
   Flavin adenine dinucleotide oxidized + Hexanoyl-CoA (n-C6:0CoA) ⇌ Flavin adenine dinucleotide reduced + Trans-Hex-2-enoyl-CoA  (cytosol)
   Genes: BST16_RS23545 or BST16_RS02945 or BST16_RS00450 or BST16_RS01750 or BST16_RS02415 or BST16_RS11300 or WP_036362530.1 or WP_099051157.1

4. 3-hydroxyacyl-CoA dehydratase (3-hydroxyhexanoyl-CoA), EC 4.2.1.74
   (S)-3-Hydroxyhexanoyl-CoA ⇌ H2O + Trans-Hex-2-enoyl-CoA  (cytosol)
   Genes: BST16_RS22275 or WP_036355705.1 or BST16_RS07325 or BST16_RS25445 or BST16_RS19715 or BST16_RS25605 or BST16_RS18185 or BST16_RS01670 or WP_080697045.1 or WP_099050967.1

5. Acyl-CoA dehydrogenase (octanoyl-CoA), EC 1.3.99.3
   Flavin adenine dinucleotide oxidized + Octanoyl-CoA (n-C8:0CoA) ⇌ Flavin adenine dinucleotide reduced + Trans-Oct-2-enoyl-CoA  (cytosol)
   Genes: BST16_RS23545 or BST16_RS02945 or BST16_RS00450 or BST16_RS01750 or BST16_RS02415 or BST16_RS11300 or WP_036362530.1 or WP_099051157.1

6. 3-hydroxyacyl-CoA dehydratase (3-hydroxyoctanoyl-CoA), EC 4.2.1.74
   (S)-3-Hydroxyoctanoyl-CoA ⇌ H2O + Trans-Oct-2-enoyl-CoA  (cytosol)
   Genes: BST16_RS22275 or WP_036355705.1 or BST16_RS07325 or BST16_RS25445 or BST16_RS19715 or BST16_RS25605 or BST16_RS18185 or BST16_RS01670 or WP_080697045.1 or WP_099050967.1

7. Acyl-CoA dehydrogenase (dodecanoyl-CoA), EC 1.3.99.3
   Dodecanoyl-CoA (n-C12:0CoA) + Flavin adenine dinucleotide oxidized → Trans-Dodec-2-enoyl-CoA + Flavin adenine dinucleotide reduced  (cytosol)
   Genes: BST16_RS23545 or BST16_RS02945 or BST16_RS00450 or BST16_RS01750 or BST16_RS02415 or BST16_RS11300 or WP_036362530.1 or WP_099051157.1

8. 3-hydroxyacyl-CoA dehydratase (3-hydroxydodecanoyl-CoA), EC 4.2.1.74
   (S)-3-Hydroxydodecanoyl-CoA ⇌ Trans-Dodec-2-enoyl-CoA + H2O  (cytosol)
   Genes: BST16_RS22275 or WP_036355705.1 or BST16_RS07325 or BST16_RS19715 or BST16_RS25605 or BST16_RS01670 or WP_080697045.1 or WP_099050967.1

9. Acyl-CoA dehydrogenase (tetradecanoyl-CoA), EC 1.3.99.3
   Flavin adenine dinucleotide oxidized + Tetradecanoyl-CoA (n-C14:0CoA) ⇌ Flavin adenine dinucleotide reduced + Trans-Tetradec-2-enoyl-CoA  (cytosol)
   Genes: BST16_RS23545 or BST16_RS02945 or BST16_RS00450 or BST16_RS01750 or BST16_RS02415 or BST16_RS11300 or WP_036362530.1 or WP_099051157.1

10. 3-cis-2-trans-enoyl-CoA isomerase, EC 5.3.3.8
   Tetradecenoyl-CoA (n-C14:1CoA) ⇌ Trans-Tetradec-2-enoyl-CoA  (cytosol)
   Genes: WP_036355705.1 or BST16_RS07325 or BST16_RS25605 or BST16_RS01670 or WP_080697045.1 or WP_099050967.1

11. 3-hydroxyacyl-CoA dehydratase (3-hydroxytetradecanoyl-CoA), EC 4.2.1.74
   (S)-3-Hydroxytetradecanoyl-CoA ⇌ H2O + Trans-Tetradec-2-enoyl-CoA  (cytosol)
   Genes: BST16_RS22275 or WP_036355705.1 or BST16_RS07325 or BST16_RS25445 or BST16_RS19715 or BST16_RS25605 or BST16_RS18185 or BST16_RS01670 or WP_080697045.1 or WP_099050967.1

12. Acyl-CoA dehydrogenase (octadecanoyl-CoA)
   Flavin adenine dinucleotide oxidized + Stearoyl-CoA (n-C18:0CoA) ⇌ Flavin adenine dinucleotide reduced + Trans-Octadec-2-enoyl-CoA  (cytosol)
   Genes: BST16_RS23545 or BST16_RS02945 or BST16_RS00450 or BST16_RS01750 or BST16_RS02415 or BST16_RS11300 or WP_036362530.1 or WP_099051157.1

13. 3-cis-2-trans-enoyl-CoA isomerase, EC 5.3.3.8
   Octadecenoyl-CoA (n-C18:1CoA) ⇌ Trans-Octadec-2-enoyl-CoA  (cytosol)
   Genes: WP_036355705.1 or BST16_RS07325 or BST16_RS25605 or BST16_RS01670 or WP_080697045.1 or WP_099050967.1

14. 3-hydroxyacyl-CoA dehydratase (3-hydroxyoctadecanoyl-CoA), EC 4.2.1.134
   (S)-3-Hydroxyoctadecanoyl-CoA ⇌ H2O + Trans-Octadec-2-enoyl-CoA  (cytosol)
   Genes: BST16_RS22275 or WP_036355705.1 or BST16_RS07325 or BST16_RS25605 or BST16_RS01670 or WP_080697045.1 or WP_099050967.1

15. 3-cis-2-trans-enoyl-CoA isomerase, EC 5.3.3.8
   Hexadecenoyl-CoA (n-C16:1CoA) ⇌ Trans-Hexadec-2-enoyl-CoA  (cytosol)
   Genes: WP_036355705.1 or BST16_RS07325 or BST16_RS25605 or BST16_RS01670 or WP_080697045.1 or WP_099050967.1

16. Acyl-CoA dehydrogenase (hexadecanoyl-CoA), EC 1.3.99.3
   Flavin adenine dinucleotide oxidized + Palmitoyl-CoA (n-C16:0CoA) ⇌ Flavin adenine dinucleotide reduced + Trans-Hexadec-2-enoyl-CoA  (cytosol)
   Genes: BST16_RS23545 or BST16_RS02945 or BST16_RS00450 or BST16_RS01750 or BST16_RS02415 or BST16_RS11300 or WP_036362530.1 or WP_099051157.1

17. 3-hydroxyacyl-CoA dehydratase (3-hydroxyhexadecanoyl-CoA), EC 4.2.1.74
   (S)-3-Hydroxyhexadecanoyl-CoA ⇌ H2O + Trans-Hexadec-2-enoyl-CoA  (cytosol)
   Genes: BST16_RS22275 or WP_036355705.1 or BST16_RS07325 or BST16_RS25445 or BST16_RS19715 or BST16_RS25605 or BST16_RS18185 or BST16_RS01670 or WP_080697045.1 or WP_099050967.1

18. Acetyl-CoA C-acetyltransferase, EC 2.3.1.9
   2 Acetyl-CoA ⇌ Acetoacetyl-CoA + Coenzyme A  (cytosol)
   Genes: BST16_RS23540 or BST16_RS09875 or BST16_RS08055 or BST16_RS09050 or BST16_RS11425 or BST16_RS11290 or BST16_RS20960 or BST16_RS12630 or BST16_RS19695

19. 3-hydroxyacyl-CoA dehydrogenase (acetoacetyl-CoA), EC 1.1.1.35
   Acetoacetyl-CoA + H+ + Nicotinamide adenine dinucleotide - reduced ⇌ (S)-3-Hydroxybutanoyl-CoA + Nicotinamide adenine dinucleotide  (cytosol)
   Genes: BST16_RS22275 or BST16_RS09905

20. 3-hydroxyacyl-CoA dehydrogenase (acetoacetyl-CoA), EC 1.1.1.35
   (S)-3-Hydroxybutanoyl-CoA + Nicotinamide adenine dinucleotide → Acetoacetyl-CoA + H+ + Nicotinamide adenine dinucleotide - reduced  (cytosol)
   Genes: BST16_RS22275 or BST16_RS09000

21. 3-ketoacyl-CoA thiolase, EC 2.3.1.9
   Acetoacetyl-CoA + Coenzyme A → 2 Acetyl-CoA  (cytosol)
   Genes: BST16_RS23540 or BST16_RS09050 or BST16_RS19695

22. Acetyl-CoA C-acyltransferase (butanoyl-CoA) (r), EC 2.3.1.9
   Acetyl-CoA + Butanoyl-CoA ⇌ 3-Oxohexanoyl-CoA + Coenzyme A  (cytosol)
   Genes: BST16_RS23540 or BST16_RS09875 or BST16_RS09050 or BST16_RS11290 or BST16_RS19695

23. 3-hydroxyacyl-CoA dehydrogenase (3-oxohexanoyl-CoA), EC 1.1.1.35
   3-Oxohexanoyl-CoA + H+ + Nicotinamide adenine dinucleotide - reduced ⇌ (S)-3-Hydroxyhexanoyl-CoA + Nicotinamide adenine dinucleotide  (cytosol)
   Genes: BST16_RS22275 or BST16_RS09905

24. 3-hydroxyacyl-CoA dehydrogenase (3-oxohexanoyl-CoA), EC 1.1.1.35
   (S)-3-Hydroxyhexanoyl-CoA + Nicotinamide adenine dinucleotide → 3-Oxohexanoyl-CoA + H+ + Nicotinamide adenine dinucleotide - reduced  (cytosol)
   Genes: BST16_RS22275 or BST16_RS09000

25. Acetyl-CoA C-acyltransferase (hexanoyl-CoA) (r), EC 2.3.1.9
   Acetyl-CoA + Hexanoyl-CoA (n-C6:0CoA) ⇌ 3-Oxooctanoyl-CoA + Coenzyme A  (cytosol)
   Genes: BST16_RS23540 or BST16_RS09875 or BST16_RS09050 or BST16_RS11290 or BST16_RS19695

26. 3-hydroxyacyl-CoA dehydrogenase (3-oxooctanoyl-CoA), EC 1.1.1.35
   3-Oxooctanoyl-CoA + H+ + Nicotinamide adenine dinucleotide - reduced ⇌ (S)-3-Hydroxyoctanoyl-CoA + Nicotinamide adenine dinucleotide  (cytosol)
   Genes: BST16_RS22275 or BST16_RS09905

27. 3-hydroxyacyl-CoA dehydrogenase (3-oxooctanoyl-CoA), EC 1.1.1.35
   (S)-3-Hydroxyoctanoyl-CoA + Nicotinamide adenine dinucleotide → 3-Oxooctanoyl-CoA + H+ + Nicotinamide adenine dinucleotide - reduced  (cytosol)
   Genes: BST16_RS22275 or BST16_RS09000

28. Acetyl-CoA C-acyltransferase (octanoyl-CoA) (r), EC 2.3.1.9
   Acetyl-CoA + Octanoyl-CoA (n-C8:0CoA) ⇌ 3-Oxodecanoyl-CoA + Coenzyme A  (cytosol)
   Genes: BST16_RS23540 or BST16_RS09875 or BST16_RS09050 or BST16_RS11290 or BST16_RS19695

29. 3-hydroxyacyl-CoA dehydrogenase (3-oxodecanoyl-CoA), EC 1.1.1.35
   3-Oxodecanoyl-CoA + H+ + Nicotinamide adenine dinucleotide - reduced ⇌ (S)-3-Hydroxydecanoyl-CoA + Nicotinamide adenine dinucleotide  (cytosol)
   Genes: BST16_RS22275 or BST16_RS09905

30. 3-hydroxyacyl-CoA dehydratase (3-hydroxydecanoyl-CoA), EC 4.2.1.74
   (S)-3-Hydroxydecanoyl-CoA ⇌ Trans-Dec-2-enoyl-CoA + H2O  (cytosol)
   Genes: BST16_RS22275 or WP_036355705.1 or BST16_RS07325 or BST16_RS25445 or BST16_RS19715 or BST16_RS25605 or BST16_RS18185 or BST16_RS01670 or WP_080697045.1 or WP_099050967.1

31. Acyl-CoA dehydrogenase (decanoyl-CoA), EC 1.3.99.3
   Decanoyl-CoA (n-C10:0CoA) + Flavin adenine dinucleotide oxidized ⇌ Trans-Dec-2-enoyl-CoA + Flavin adenine dinucleotide reduced  (cytosol)
   Genes: BST16_RS23545 or BST16_RS02945 or BST16_RS00450 or BST16_RS01750 or BST16_RS02415 or BST16_RS11300 or WP_036362530.1 or WP_099051157.1

32. 3-hydroxyacyl-CoA dehydrogenase (3-oxodecanoyl-CoA), EC 1.1.1.35
   (S)-3-Hydroxydecanoyl-CoA + Nicotinamide adenine dinucleotide → 3-Oxodecanoyl-CoA + H+ + Nicotinamide adenine dinucleotide - reduced  (cytosol)
   Genes: BST16_RS22275 or BST16_RS09000

33. Acetyl-CoA C-acyltransferase (dodecanoyl-CoA) (r), EC 2.3.1.9
   Acetyl-CoA + Dodecanoyl-CoA (n-C12:0CoA) ⇌ 3-Oxotetradecanoyl-CoA + Coenzyme A  (cytosol)
   Genes: BST16_RS23540 or BST16_RS09875 or BST16_RS09050 or BST16_RS11290 or BST16_RS19695

34. 3-hydroxyacyl-CoA dehydrogenase (3-oxotetradecanoyl-CoA), EC 1.1.1.35
   3-Oxotetradecanoyl-CoA + H+ + Nicotinamide adenine dinucleotide - reduced ⇌ (S)-3-Hydroxytetradecanoyl-CoA + Nicotinamide adenine dinucleotide  (cytosol)
   Genes: BST16_RS22275 or BST16_RS09905

35. 3-hydroxyacyl-CoA dehydrogenase (3-oxotetradecanoyl-CoA), EC 1.1.1.35
   (S)-3-Hydroxytetradecanoyl-CoA + Nicotinamide adenine dinucleotide → 3-Oxotetradecanoyl-CoA + H+ + Nicotinamide adenine dinucleotide - reduced  (cytosol)
   Genes: BST16_RS22275 or BST16_RS09000

36. Acetyl-CoA C-acyltransferase (tetradecanoyl-CoA) (r), EC 2.3.1.9
   Acetyl-CoA + Tetradecanoyl-CoA (n-C14:0CoA) ⇌ 3-Oxohexadecanoyl-CoA + Coenzyme A  (cytosol)
   Genes: BST16_RS23540 or BST16_RS09875 or BST16_RS09050 or BST16_RS11290 or BST16_RS19695

37. 3-hydroxyacyl-CoA dehydrogenase (3-oxohexadecanoyl-CoA), EC 1.1.1.35
   3-Oxohexadecanoyl-CoA + H+ + Nicotinamide adenine dinucleotide - reduced ⇌ (S)-3-Hydroxyhexadecanoyl-CoA + Nicotinamide adenine dinucleotide  (cytosol)
   Genes: BST16_RS22275 or BST16_RS09905

38. 3-hydroxyacyl-CoA dehydrogenase (3-oxohexadecanoyl-CoA), EC 1.1.1.35
   (S)-3-Hydroxyhexadecanoyl-CoA + Nicotinamide adenine dinucleotide → 3-Oxohexadecanoyl-CoA + H+ + Nicotinamide adenine dinucleotide - reduced  (cytosol)
   Genes: BST16_RS22275 or BST16_RS09000

39. Acetyl-CoA acyltransferase (hexadecanoyl-CoA), (r)
   3-Oxooctadecanoyl-CoA + Coenzyme A ⇌ Acetyl-CoA + Palmitoyl-CoA (n-C16:0CoA)  (cytosol)
   Genes: BST16_RS23540 or BST16_RS09875 or BST16_RS09050 or BST16_RS11290 or BST16_RS19695

40. Acetyl-CoA carboxylase, EC 6.4.1.2
   Acetyl-CoA + ATP + Bicarbonate → ADP + H+ + Malonyl-CoA + Phosphate  (cytosol)
   Genes: (BST16_RS09520 and BST16_RS05130) or (BST16_RS09520 and WP_080696685.1)

41. Malonyl-CoA-ACP transacylase, EC 2.3.1.86
   Acyl carrier protein + Malonyl-CoA ⇌ Coenzyme A + Malonyl-[acyl-carrier protein]  (cytosol)
   Genes: BST16_RS03200 or BST16_RS20740

42. Beta-ketoacyl-ACP synthase, EC 2.3.1.86
   Acetyl-ACP + H+ + Malonyl-[acyl-carrier protein] → Acyl carrier protein + Acetoacetyl-ACP + CO2  (cytosol)
   Genes: WP_036360583.1 or BST16_RS10190

43. Acetyl-CoA ACP transacylase, EC 2.3.1.86
   Acyl carrier protein + Acetyl-CoA ⇌ Acetyl-ACP + Coenzyme A  (cytosol)
   Genes: WP_036360583.1 or WP_051545355.1 or BST16_RS10190

44. Beta-ketoacyl-ACP synthase (2), EC 2.3.1.180
   Acetyl-CoA + H+ + Malonyl-[acyl-carrier protein] → Acetoacetyl-ACP + CO2 + Coenzyme A  (cytosol)
   Genes: BST16_RS19455 or WP_036360583.1 or BST16_RS10190

45. Malonyl-ACP decarboxylase, EC 4.1.1.87
   H+ + Malonyl-[acyl-carrier protein] → Acetyl-ACP + CO2  (cytosol)
   Genes: BST16_RS10190

46. Acetyl-CoA C-acyltransferase (decanoyl-CoA) (r), EC 2.3.1.9
   3-Oxododecanoyl-CoA + Coenzyme A → Acetyl-CoA + Decanoyl-CoA (n-C10:0CoA)  (cytosol)
   Genes: BST16_RS23540 or BST16_RS09875 or BST16_RS09050 or BST16_RS11290 or BST16_RS19695

47. 3-hydroxyacyl-CoA dehydrogenase (3-oxododecanoyl-CoA), EC 1.1.1.35
   3-Oxododecanoyl-CoA + H+ + Nicotinamide adenine dinucleotide - reduced ⇌ (S)-3-Hydroxydodecanoyl-CoA + Nicotinamide adenine dinucleotide  (cytosol)
   Genes: BST16_RS22275 or BST16_RS09905

48. 3-hydroxyacyl-CoA dehydrogenase (3-oxododecanoyl-CoA), EC 1.1.1.35
   (S)-3-Hydroxydodecanoyl-CoA + Nicotinamide adenine dinucleotide → 3-Oxododecanoyl-CoA + H+ + Nicotinamide adenine dinucleotide - reduced  (cytosol)
   Genes: BST16_RS22275 or BST16_RS09000

49. 3-hydroxyacyl-CoA dehydrogenase (3-oxooctadecanoyl-CoA), peroxisomal, EC 1.1.1.35
   3-Oxooctadecanoyl-CoA + H+ + Nicotinamide adenine dinucleotide - reduced ⇌ (S)-3-Hydroxyoctadecanoyl-CoA + Nicotinamide adenine dinucleotide  (cytosol)
   Genes: BST16_RS22275 or BST16_RS09905

50. 3-hydroxyacyl-CoA dehydrogenase (3-oxooctadecanoyl-CoA), EC 1.1.1.35
   (S)-3-Hydroxyoctadecanoyl-CoA + Nicotinamide adenine dinucleotide → 3-Oxooctadecanoyl-CoA + H+ + Nicotinamide adenine dinucleotide - reduced  (cytosol)
   Genes: BST16_RS22275

Subsystem: Membrane Lipid Metabolism